L-proline biosynthesis in Paenibacillus typhae

Class: Amino-acid biosynthesis. Proteins placed by automatic annotation (unreviewed entries).

Sub-pathway: L-glutamate 5-semialdehyde from L-glutamate
Step 1 of 2: glutamate 5-kinase (EC 2.7.2.11). Genes: proB (SAMN05216192_11029, A0A1G8PQD4)
  L-glutamate + ATP = L-glutamyl 5-phosphate + ADP [RHEA:14877]
Step 2 of 2: glutamate-5-semialdehyde dehydrogenase (EC 1.2.1.41). Genes: proA (SAMN05216192_11028, A0A1G8PQH8)
  L-glutamate 5-semialdehyde + phosphate + NADP(+) = L-glutamyl 5-phosphate + NADPH + H(+) [RHEA:19541]

Sub-pathway: L-proline from L-glutamate 5-semialdehyde
Step 1 of 1: pyrroline-5-carboxylate reductase (EC 1.5.1.2). Genes: proC (SAMN05216192_103137, A0A1G8I7K1), proC (SAMN05216192_11027, A0A1G8PQM2), proC (SAMN05216192_16913, A0A1G9GWN6)
  L-proline + NAD(+) = (S)-1-pyrroline-5-carboxylate + NADH + 2 H(+) [RHEA:14105]
  L-proline + NADP(+) = (S)-1-pyrroline-5-carboxylate + NADPH + 2 H(+) [RHEA:14109]
